Vitamin B6 metabolism - Terriglobus saanensis
KEGG pathway tsa00750
Organism: Terriglobus saanensis (Prokaryotes > Bacteria > Acidobacteriota > Terriglobus)
Genes are placed on KEGG's reference pathway by orthology. The organism may not use every step.
Class: Metabolism > Metabolism of cofactors and vitamins

Reactions
* 2-Oxo-3-hydroxy-4-phosphobutanoate <=> O-Phospho-4-hydroxy-L-threonine. O-Phospho-4-hydroxy-L-threonine + 2-Oxoglutarate <=> 2-Oxo-3-hydroxy-4-phosphobutanoate + L-Glutamate (R05085, EC 2.6.1.52). Catalysed by phosphoserine aminotransferase: AciPR4_0053.
* D-Ribose 5-phosphate + D-Glyceraldehyde 3-phosphate + L-Glutamine => Pyridoxal phosphate. D-Ribose 5-phosphate + D-Glyceraldehyde 3-phosphate + L-Glutamine <=> Pyridoxal phosphate + L-Glutamate + 3 H2O + Orthophosphate (R10089, EC 4.3.3.6). Catalysed by pyridoxal 5'-phosphate synthase pdxS subunit: AciPR4_1974; pyridoxal 5'-phosphate synthase pdxT subunit: AciPR4_1975.
* O-Phospho-4-hydroxy-L-threonine => 4-Hydroxy-L-threonine. O-Phospho-4-hydroxy-L-threonine + H2O <=> 4-Hydroxy-L-threonine + Orthophosphate (R05086, EC 4.2.3.1). Catalysed by threonine synthase: AciPR4_0850, AciPR4_0976, AciPR4_1188.
* Pyridoxine <=> Pyridoxal. Pyridoxine + NADP+ <=> Pyridoxal + NADPH + H+ (R01708, EC 1.1.1.65). Catalysed by pyridoxine 4-dehydrogenase: AciPR4_0565, AciPR4_0935, AciPR4_1201, AciPR4_3296.

Modules complete in this genome
* Pyridoxal phosphate biosynthesis, R5P + glyceraldehyde-3P + glutamine => pyridoxal-P (M00916)
